Organism: Rattus norvegicus (translated from human by orthology)
Modification: phosphorylation
Evidence: text mining, prediction, high-throughput screens or automatic expansion of pathway diagrams; not curated as such by hand; the effect may be indirect

Proteins and sites reported downstream:
Src: Tyr419 [REACH; PMID 32683421]

Upstream protein: Ncapg